7,8-dihydroneopterin triphosphate biosynthesis in Devosia ginsengisoli

Class: Cofactor biosynthesis. Proteins placed by automatic annotation (unreviewed entries).

Sub-pathway: 7,8-dihydroneopterin triphosphate from GTP
Step 1 of 1: GTP cyclohydrolase I (EC 3.5.4.16). Genes: folE (FPZ08_07470, A0A5B8LR27)
  GTP + H2O = 7,8-dihydroneopterin 3'-triphosphate + formate + H(+) [RHEA:17473]
